Organism: Amaricoccus macauensis. Proteins placed by automatic annotation (unreviewed entries).

Member: acyl phosphate:glycerol-3-phosphate acyltransferase (EC 2.3.1.275). Genes: plsY (HNP73_003598, A0A840SRA8)
  an acyl phosphate + sn-glycerol 3-phosphate = a 1-acyl-sn-glycero-3-phosphate + phosphate [RHEA:34075]
Member: phosphate acyltransferase (EC 2.3.1.274). Genes: plsX (HNP73_000745, A0A840SIQ8)
  a fatty acyl-[ACP] + phosphate = an acyl phosphate + holo-[ACP] [RHEA:42292]

Pathway: phospholipid metabolism (lipid metabolism) in Amaricoccus macauensis.
